Galactose metabolism in Prevotella koreensis

Class: Carbohydrate metabolism. Proteins placed by automatic annotation (unreviewed entries).

Member: UDP-glucose 4-epimerase (EC 5.1.3.2). Genes: galE (EHV08_02505, A0A432LJM2)
  UDP-alpha-D-glucose = UDP-alpha-D-galactose [RHEA:22168]
